A KEGG organism pathway
Organism: Salmo trutta (river trout) (Eukaryotes > Animals > Fishes > other Teleostei)
The steps and any description are KEGG's general ones. This genome's genes are matched to them by orthology.

[Genes]
115204783: 18S ribosomal RNA [K01979]
115156383: 5.8S ribosomal RNA [K01986]
mrpl1 (115165025): large subunit ribosomal protein L1 [K02863]
mrpl10 (115158536): large subunit ribosomal protein L10 [K02864]
115150277: 60S ribosomal protein L10a-like isoform X1 [K02865]
rpl10 (115165240): large subunit ribosomal protein L10e [K02866]
rpl10 (115168747): large subunit ribosomal protein L10e [K02866]
mrpl11 (115172532): large subunit ribosomal protein L11 [K02867]
rpl11 (115173455): large subunit ribosomal protein L11e [K02868]
115175962: large subunit ribosomal protein L11e [K02868]
rpl12 (115160018): large subunit ribosomal protein L12e [K02870]
mrpl14 (115155648): large subunit ribosomal protein L14 [K02874]
115173835: 60S ribosomal protein L14-like [K02875]
mrpl16 (115181147): large subunit ribosomal protein L16 [K02878]
115177364: 39S ribosomal protein L17, mitochondrial-like [K02879]
115183431: 39S ribosomal protein L17, mitochondrial-like [K02879]
mrpl18 (115173387): large subunit ribosomal protein L18 [K02881]
mrpl2 (115201785): large subunit ribosomal protein L2 [K02886]
115150635: large subunit ribosomal protein L20 [K02887]
mrpl20 (115207776): large subunit ribosomal protein L20 [K02887]
rpl21 (115151152): large subunit ribosomal protein L21e [K02889]
115195488: large subunit ribosomal protein L21e [K02889]
115148829: 39S ribosomal protein L22, mitochondrial-like [K02890]
115150713: 60S ribosomal protein L22-like [K02891]
115168275: 60S ribosomal protein L22-like [K02891]
rpl22l1 (115195434): 60S ribosomal protein L22-like 1 [K02891]
mrpl23 (115197191): large subunit ribosomal protein L23 [K02892]
115153798: large subunit ribosomal protein L23Ae [K02893]
rpl23a (115204696): large subunit ribosomal protein L23Ae [K02893]
mrpl24 (115175824): large subunit ribosomal protein L24 [K02895]
115192810: 60S ribosomal protein L27a [K02900]
mrpl28 (115162977): large subunit ribosomal protein L28 [K02902]
115205936: large subunit ribosomal protein L28 [K02902]
rpl28 (115159091): large subunit ribosomal protein L28e [K02903]
115197241: large subunit ribosomal protein L28e [K02903]
mrpl3 (115173905): large subunit ribosomal protein L3 [K02906]
mrpl30 (115155867): large subunit ribosomal protein L30 [K02907]
rpl30 (115176244): 60S ribosomal protein L30 [K02908]
115187913: 60S ribosomal protein L30-like isoform X1 [K02908]
115161025: 60S ribosomal protein L31 [K02910]
115168484: 60S ribosomal protein L32 [K02912]
mrpl33 (115162619): large subunit ribosomal protein L33 [K02913]
115172183: large subunit ribosomal protein L33 [K02913]
mrpl34 (115169975): large subunit ribosomal protein L34 [K02914]
rpl34 (115194089): 60S ribosomal protein L34 isoform X1 [K02915]
115198628: 60S ribosomal protein L34 [K02915]
mrpl35 (115172553): large subunit ribosomal protein L35 [K02916]
115199937: 60S ribosomal protein L35-like [K02918]
mrpl36 (115173824): large subunit ribosomal protein L36 [K02919]
115175642: large subunit ribosomal protein L36 [K02919]
115158825: 60S ribosomal protein L36 [K02920]
115192169: 60S ribosomal protein L36 isoform X1 [K02920]
rpl37a (115157679): large subunit ribosomal protein L37Ae [K02921]
rpl37 (115159878): 60S ribosomal protein L37-like [K02922]
115200439: 60S ribosomal protein L37-like [K02922]
115205860: 60S ribosomal protein L3-like [K02925]
115151664: ubiquitin-large subunit ribosomal protein L40e [K02927]
115156752: ubiquitin-large subunit ribosomal protein L40e [K02927]
115158095: ubiquitin-large subunit ribosomal protein L40e [K02927]
115169942: ubiquitin-large subunit ribosomal protein L40e [K02927]
rpl36a (115149107): 60S ribosomal protein L36a-like [K02929]
rpl4 (115192966): 60S ribosomal protein L4-B-like isoform X1 [K02930]
115197743: 60S ribosomal protein L4-B-like [K02930]
115158970: 60S ribosomal protein L5-like [K02932]
mrpl12 (115171917): large subunit ribosomal protein L7/L12 [K02935]
rpl7a (115159917): large subunit ribosomal protein L7Ae [K02936]
115202566: large subunit ribosomal protein L7Ae [K02936]
mrpl9 (115175793): large subunit ribosomal protein L9 [K02939]
rpl9 (115185217): large subunit ribosomal protein L9e [K02940]
115150384: 60S acidic ribosomal protein P0-like [K02941]
115174066: large subunit ribosomal protein LP1 [K02942]
rplp1 (115175582): large subunit ribosomal protein LP1 [K02942]
115203220: 60S acidic ribosomal protein P2 [K02943]
115171150: 40S ribosomal protein S11 [K02949]
115198375: 40S ribosomal protein S11 [K02949]
rps12 (115148986): small subunit ribosomal protein S12e [K02951]
115175188: small subunit ribosomal protein S12e [K02951]
mrps14 (115169773): small subunit ribosomal protein S14 [K02954]
115204526: 40S ribosomal protein S14 [K02955]
mrps15 (115177214): small subunit ribosomal protein S15 [K02956]
115147276: 40S ribosomal protein S15a [K02957]
115177624: 40S ribosomal protein S15a-like [K02957]
rps16 (115179980): small subunit ribosomal protein S16e [K02960]
115198981: small subunit ribosomal protein S16e [K02960]
mrps17 (115155030): small subunit ribosomal protein S17 [K02961]
mrps18c (115159332): small subunit ribosomal protein S18 [K02963]
115174688: small subunit ribosomal protein S18 [K02963]
mrps18a (115191639): small subunit ribosomal protein S18 [K02963]
115173574: 40S ribosomal protein S18 isoform X1 [K02964]
rps19 (115177464): 40S ribosomal protein S19 [K02966]
115183127: 40S ribosomal protein S19-like [K02966]
mrps2 (115159844): small subunit ribosomal protein S2 [K02967]
115155081: small subunit ribosomal protein S20e [K02969]
rps20 (115195700): small subunit ribosomal protein S20e [K02969]
mrps21 (115176055): small subunit ribosomal protein S21 [K02970]
rps21 (115183927): small subunit ribosomal protein S21e [K02971]
115153341: small subunit ribosomal protein S24e [K02974]
rps24 (115193612): small subunit ribosomal protein S24e [K02974]
115153309: ubiquitin-small subunit ribosomal protein S27Ae [K02977]
rps27a (115193648): ubiquitin-40S ribosomal protein S27a [K02977]
115156732: small subunit ribosomal protein S28e [K02979]
rps28 (115169966): small subunit ribosomal protein S28e [K02979]
115169372: 40S ribosomal protein S29-like [K02980]
115174518: 40S ribosomal protein S29 [K02980]
115171711: 40S ribosomal protein S2 [K02981]
115205868: 40S ribosomal protein S2 [K02981]
115191805: small subunit ribosomal protein S3Ae [K02984]
rps3a (115202224): small subunit ribosomal protein S3Ae [K02984]
mrps5 (115153337): small subunit ribosomal protein S5 [K02988]
mrps6 (115155793): small subunit ribosomal protein S6 [K02990]
115192082: small subunit ribosomal protein S6e [K02991]
115202045: small subunit ribosomal protein S6e [K02991]
115165272: small subunit ribosomal protein S7e [K02993]
rps7 (115174555): small subunit ribosomal protein S7e [K02993]
rps8a (115157648): small subunit ribosomal protein S8e [K02995]
115170237: small subunit ribosomal protein S8e [K02995]
115179776: small subunit ribosomal protein S9 [K02996]
mrps9 (115196240): small subunit ribosomal protein S9 [K02996]
rps9 (115177525): small subunit ribosomal protein S9e [K02997]
rps9 (115188946): small subunit ribosomal protein S9e [K02997]
115147211: 40S ribosomal protein SA isoform X1 [K02998]
115201462: 40S ribosomal protein SA-like [K02998]
rack1 (115174614): guanine nucleotide-binding protein subunit beta-2-like 1 protein [K14753]
115205418: guanine nucleotide-binding protein subunit beta-2-like 1 protein [K14753]
mrpl58 (115201264): peptidyl-tRNA hydrolase ICT1 (large subunit ribosomal protein L58) [K15033; EC 3.1.1.29]
aurkaip1 (115188820): small ribosomal subunit protein mS38 [K16830]
115163648: small subunit ribosomal protein S22 [K17401]
mrps22 (115206536): small subunit ribosomal protein S22 [K17401]
mrps24 (115159816): 28S ribosomal protein S24, mitochondrial-like [K17403]
mrps25 (115168431): small subunit ribosomal protein S25 [K17404]
mrps26 (115161847): small subunit ribosomal protein S26 [K17405]
mrps28 (115208453): small subunit ribosomal protein S28 [K17407]
115176576: 28S ribosomal protein S29, mitochondrial isoform X1 [K17408]
115176940: 28S ribosomal protein S29, mitochondrial isoform X1 [K17408]
mrps30 (115164761): small subunit ribosomal protein S30 [K17409]
mrps31 (115154938): small subunit ribosomal protein S31 [K17410]
115183204: 28S ribosomal protein S33, mitochondrial [K17411]
mrps34 (115170734): small subunit ribosomal protein S34 [K17412]
mrps35 (115196965): small subunit ribosomal protein S35 [K17413]
115164385: 28S ribosomal protein S36, mitochondrial-like isoform X1 [K17414]
kgd4 (115200264): 28S ribosomal protein S36, mitochondrial-like isoform X1 [K17414]
mrpl37 (115169881): large subunit ribosomal protein L37 [K17418]
115156335: large subunit ribosomal protein L38 [K17419]
mrpl39 (115179307): large subunit ribosomal protein L39 [K17420]
115200403: 39S ribosomal protein L41, mitochondrial-like [K17422]
mrpl43 (115159098): large subunit ribosomal protein L43 [K17424]
mrpl44 (115206166): large subunit ribosomal protein L44 [K17425; EC 3.1.26.-]
mrpl46 (115203680): large subunit ribosomal protein L46 [K17427]
115157964: 39S ribosomal protein L47, mitochondrial-like isoform X1 [K17428]
mrpl48 (115148304): large subunit ribosomal protein L48 [K17429]
115154494: large subunit ribosomal protein L48 [K17429]
mrpl49 (115154690): large subunit ribosomal protein L49 [K17430]
115194395: 39S ribosomal protein L52, mitochondrial-like isoform X1 [K17433]
115198397: 39S ribosomal protein L52, mitochondrial-like [K17433]
115151749: large subunit ribosomal protein L54 [K17435]
mrpl55 (115158375): large subunit ribosomal protein L55 [K17436]
115192509: large subunit ribosomal protein L55 [K17436]
ptcd3 (115205508): small ribosomal subunit protein mS39 [K17659]

Name of this pathway: Ribosome - Salmo trutta (river trout)
KEGG pathway stru03010
Class: Genetic Information Processing > Translation
